tRNA modification in Gemmatimonas aurantiaca T-27

Genome GCF_000010305.1 (Other_Bacteria); 35 of 67 orthologous groups present.

- DusA, tRNA-dihydrouridine synthase (COG0042; EC 1.3.1.91): GAU_RS08920 (WP_012683229.1, 349 aa)
- MiaA, tRNA A37 N6-isopentenylltransferase MiaA (COG0324; EC 2.5.1.75): GAU_RS07840 (WP_156798952.1, 335 aa)
- MiaB, tRNA A37 methylthiotransferase MiaB (COG0621; EC 2.8.4.3): GAU_RS05985 (WP_012682663.1, 473 aa), GAU_RS07425 (WP_012682943.1, 451 aa)
- TsaB, tRNA A37 threonylcarbamoyladenosine modification protein TsaB (COG1214): GAU_RS20770 (WP_083765572.1, 252 aa)
- TsaC, tRNA A37 threonylcarbamoyladenosine synthetase subunit TsaC/SUA5/YrdC (COG0009; EC 2.7.7.87): GAU_RS08630 (WP_012683172.1, 224 aa), GAU_RS18330 (WP_015895401.1, 363 aa)
- TsaD, tRNA A37 threonylcarbamoyltransferase TsaD (COG0533; EC 2.3.1.234): GAU_RS03150 (WP_197526040.1, 390 aa)
- TsaE, tRNA A37 threonylcarbamoyladenosine biosynthesis protein TsaE (COG0802): GAU_RS10020 (WP_012683441.1, 159 aa)
- Bud32, tRNA A37 threonylcarbamoyltransferase component Bud32 (COG3642): GAU_RS12450 (WP_015894229.1, 261 aa)
- TrmD, tRNA G37 N-methylase TrmD (COG0336; EC 2.1.1.228): GAU_RS12015 (WP_015894143.1, 293 aa)
- MnmA, tRNA U34 2-thiouridine synthase MnmA/TrmU, contains the PP-loop ATPase domain (COG0482; EC 2.8.1.13): GAU_RS05765 (WP_052574262.1, 392 aa)
- MnmE, tRNA U34 5-carboxymethylaminomethyl modifying GTPase MnmE/TrmE (COG0486): GAU_RS20040 (WP_052574570.1, 459 aa)
- MnmG, tRNA U34 5-carboxymethylaminomethyl modifying enzyme MnmG/GidA (COG0445): GAU_RS00155 (WP_197526022.1, 652 aa)
- PcnB, tRNA nucleotidyltransferase/poly(A) polymerase (COG0617; EC 2.7.7.72): GAU_RS09815 (WP_012683400.1, 446 aa)
- QueA, S-adenosylmethionine:tRNA-ribosyltransferase-isomerase (queuine synthetase) (COG0809; EC 2.4.99.17): GAU_RS03195 (WP_083765420.1, 369 aa)
- QueC, 7-cyano-7-deazaguanine synthase (queuosine biosynthesis) (COG0603; EC 6.3.4.20): GAU_RS13550 (WP_015894448.1, 238 aa)
- QueD, 6-pyruvoyl-tetrahydropterin synthase (COG0720; EC 4.1.2.50): GAU_RS03980 (WP_012682268.1, 137 aa), GAU_RS12660 (WP_070105076.1, 142 aa), GAU_RS19790 (WP_015895691.1, 127 aa)
- QueE, 7-carboxy-7-deazaguanine synthase NrdG/QueE (COG0602; EC:4.3.99.3): GAU_RS13555 (WP_015894449.1, 212 aa)
- QueFC, NADPH-dependent 7-cyano-7-deazaguanine reductase QueF, C-terminal domain (COG0780; EC 1.7.1.13): GAU_RS19850 (WP_015895702.1, 131 aa)
- QueG, Epoxyqueuosine reductase QueG (queuosine biosynthesis) (COG1600; EC 1.17.99.6): GAU_RS14705 (WP_015894679.1, 364 aa)
- SpoU, tRNA G18 (ribose-2'-O)-methylase SpoU (COG0566; EC 2.1.1.34): GAU_RS12115 (WP_015894163.1, 265 aa)
- TadA, tRNA(Arg) A34 adenosine deaminase TadA (COG0590; EC 3.5.4.33): GAU_RS07635 (WP_052574309.1, 157 aa)
- RluF, tRNA(Tyr)-35 pseudouridylate synthase RluF (COG1187): GAU_RS07800 (WP_012683012.1, 237 aa), GAU_RS11025 (WP_012683629.1, 245 aa)
- Tgt, Queuine/archaeosine tRNA-ribosyltransferase (COG0343; EC 2.4.2.29): GAU_RS03190 (WP_012682116.1, 384 aa), GAU_RS15555 (WP_015894854.1, 405 aa)
- TilS, tRNA(Ile)-lysidine synthase TilS/MesJ or tRNA-C32 2-thiocytidine synthase TtcA (COG0037; EC 6.3.4.19;EC 2.8.1.-): GAU_RS20600 (WP_012682880.1, 468 aa)
- Trm4, tRNA-C34 or C48 C5-methylase Trm4/Trm9 (COG0144; EC:2.1.1.229;EC 2.1.1.-): GAU_RS03170 (WP_052574210.1, 453 aa)
- TrmA, tRNA/tmRNA/rRNA uracil-C5-methylase, TrmA/RlmC/RlmD family (COG2265; EC 2.1.1.35;EC 2.1.1.189;EC 2.1.1.190): GAU_RS09125 (WP_012683270.1, 468 aa)
- TrmFO, Folate-dependent tRNA-U54 methylase TrmFO/GidA (COG1206; EC 2.1.1.74): GAU_RS12905 (WP_015894319.1, 461 aa)
- TrmJ, tRNA-C32,U32 (ribose-2'-O)-methylase TrmJ or a related methyltransferase (COG0565; EC 2.1.1.200): GAU_RS10470 (WP_012683530.1, 283 aa)
- Dcm, tRNA-C38 C5-methylase DNMT2/TRDMT1 (COG0270; EC 2.1.1.204): GAU_RS09295 (WP_012683301.1, 447 aa), GAU_RS18225 (WP_015895380.1, 407 aa)
- CmoM, tRNA-U34 5-carboxymethoxyuridine methylase CmoM (COG2227; EC:2.1.1.-): GAU_RS15940 (WP_169307710.1, 225 aa)
- TapT, tRNA-U47 aminocarboxypropyltransferase TapT (COG1187; EC:2.5.1.25): GAU_RS07800 (WP_012683012.1, 237 aa), GAU_RS11025 (WP_012683629.1, 245 aa)
- TrmL, tRNA(Leu) C34 or U34 (ribose-2'-O)-methylase TrmL, contains SPOUT domain (COG0219; EC 2.1.1.207): GAU_RS18565 (WP_015895446.1, 165 aa)
- Trm14, tRNA-G6 N2-methylase Trm14 (COG0116; EC 2.1.1.256): GAU_RS01960 (WP_012681873.1, 406 aa)
- TruA, tRNA-U38,U39,U40 pseudouridine synthase TruA (COG0101; EC 5.4.99.12): GAU_RS08865 (WP_012683218.1, 259 aa)
- TruB, tRNA-U55 pseudouridine synthase TruB (COG0130; EC 5.4.99.25): GAU_RS07975 (WP_169307632.1, 303 aa)
Not found in this genome: MiaE (COG4445), TcdA (COG1179), Pcc1 (COG2892), Trm11 (COG1041), TrmB (COG0220), MnmC (COG4121), CCA1 (COG1746), Cgi121 (COG1617), Gcd14 (COG2519), Pus10 (COG1258), SEN2 (COG1676), SelU (COG2603), Tan1 (COG1818), Thg1 (COG4021), TiaS (COG1571), TmcA (COG1444), TmcAL (COG1323), Trl1 (COG5324), Trm5 (COG2520), Trm7 (COG0293), CmoB (COG0500), TrmK (COG2384), TrmN6 (COG4123), TrmO (COG1720), TrmR (COG4122), TrmY (COG1901), Trm1 (COG1867), Trm10 (COG2419), TruD (COG0585), Tyw1 (COG0731), Tyw3 (COG1590),  (COG2117)
